One subsystem of AGORA2 Bacillus cereus Rock1 3, a genome-scale metabolic model of Bacillus cereus Rock1 3, version 2.01: 4 reactions and 21 genes.

- H2O + selenomethionine ⇌ 2-Oxobutanoate + Methaneselenol + Ammonium in the cytosol. Cystathionine Gamma-Lyase (EC 4.4.1.1), encoded by 526981.3.4718.peg. KEGG R04770.
- H2O + Se-Adenosylselenohomocysteine → Adenosine + Selenohomocysteine in the cytosol. Se-Adenosylselenohomocysteine Hydrolase (EC 3.3.1.1), encoded by BCERE0017_RS01455 or WP_000174708.1 or WP_000609833.1 or WP_001001101.1 or BCERE0017_RS24515 or I0K03_RS07870 or WP_001007271.1 or BCERE0017_RS07270 or BCERE0017_RS20065 or BCERE0017_RS13775 or WP_000844920.1 or BCERE0017_RS13780 or I0K03_RS00110 or WP_000709524.1 or I0K03_RS10900. MetaNetX MNXR4794.
- Selenohomocysteine + L-serine → H2O + Selenocystathionine in the cytosol. Selanocystathionine Beta-Synthase (EC 4.2.1.22), encoded by BCERE0017_RS20625. MetaNetX MNXR4803.
- Selenophosphate + L-Seryl-tRNA(Sec) → H+ + phosphate + L-Selenocysteinyl-tRNA(Sec) in the cytosol. selenocysteine synthase (EC 2.9.1.1), encoded by WP_000975464.1 or BCERE0017_RS16795 or BCERE0017_RS24435 or WP_000976872.1.

Genes: 526981.3.4718.peg, BCERE0017_RS01455, WP_000174708.1, WP_000609833.1, WP_001001101.1, BCERE0017_RS24515, I0K03_RS07870, WP_001007271.1, BCERE0017_RS07270, BCERE0017_RS20065, BCERE0017_RS13775, WP_000844920.1, BCERE0017_RS13780, I0K03_RS00110, WP_000709524.1, I0K03_RS10900, WP_000975464.1, BCERE0017_RS16795, BCERE0017_RS24435, WP_000976872.1, BCERE0017_RS20625

Subsystem: Selenoamino acid metabolism